Malonyl-CoA biosynthesis in Fimbriiglobus ruber

Class: Lipid metabolism. Proteins placed by automatic annotation (unreviewed entries).

Sub-pathway: malonyl-CoA from acetyl-CoA
Step 1 of 1: biotin carboxylase (EC 6.3.4.14). Genes: FRUB_05225 (A0A225DRU6)
  N(6)-biotinyl-L-lysyl-[protein] + hydrogencarbonate + ATP = N(6)-carboxybiotinyl-L-lysyl-[protein] + ADP + phosphate + H(+) [RHEA:13501]
Step 1 of 1: acetyl-CoA carboxytransferase (EC 2.1.3.15). Genes: accD (FRUB_10432, A0A225CYN9), accA (FRUB_00952, A0A225E201)
  N(6)-carboxybiotinyl-L-lysyl-[protein] + acetyl-CoA = N(6)-biotinyl-L-lysyl-[protein] + malonyl-CoA [RHEA:54728]
